Organism: Punica granatum
Source: MapMan bin assignment (PLAZA 5.0)

Component (1):
PGR042G0112

Component (1):
PGR044G1874

MapMan bin: RNA processing > RNA modification > tRNA methylation > TRM8-TRM82 tRNA guanosine-methyltransferase complex
Identifier: 16.5.7.3
Parent bin: RNA processing > RNA modification > tRNA methylation
Child terms with annotated genes: RNA processing > RNA modification > tRNA methylation > TRM8-TRM82 tRNA guanosine-methyltransferase complex > component TRM8 (1); RNA processing > RNA modification > tRNA methylation > TRM8-TRM82 tRNA guanosine-methyltransferase complex > component TRM82 (1)
